# Pentose and glucuronate interconversions - Nonomuraea phyllanthi
KEGG pathway now00040
Organism: Nonomuraea phyllanthi (Prokaryotes > Bacteria > Actinomycetota > Nonomuraea)
Derived from the reference map by orthology, which does not show that the pathway is active here.
Class: Metabolism > Carbohydrate metabolism

Reactions
UDP-glucose <=> UDP-glucuronate. UDP-glucose + H2O + 2 NAD+ <=> UDP-glucuronate + 2 NADH + 2 H+ (R00286, EC 1.1.1.22). Catalysed by UDPglucose 6-dehydrogenase: GBF35_06370.
Xylitol <=> D-Xylulose. Xylitol + NAD+ <=> D-Xylulose + NADH + H+ (R01896, EC 1.1.1.14). Catalysed by L-iditol 2-dehydrogenase: GBF35_07675, GBF35_21505, GBF35_27075.
D-Xylulose <=> D-Xylulose 5-phosphate. ATP + D-Xylulose <=> ADP + D-Xylulose 5-phosphate (R01639, EC 2.7.1.17). Catalysed by xylulokinase: xylB (GBF35_01260), GBF35_31445.
Pectin => Pectate. Pectin + n H2O <=> n Methanol + Pectate (R02362, EC 3.1.1.11). Catalysed by pectinesterase: GBF35_13850, GBF35_13880.
D-Glucose 1-phosphate => UDP-glucose. UTP + D-Glucose 1-phosphate <=> Diphosphate + UDP-glucose (R00289, EC 2.7.7.9). Catalysed by UTP--glucose-1-phosphate uridylyltransferase: GBF35_36005, galU (GBF35_45685).
D-Fructuronate <=> D-Mannonate. D-Mannonate + NAD+ <=> D-Fructuronate + NADH + H+ (R02454, EC 1.1.1.57). Catalysed by fructuronate reductase: GBF35_03115.
D-Mannonate <=> 2-Dehydro-3-deoxy-D-gluconate. D-Mannonate <=> 2-Dehydro-3-deoxy-D-gluconate + H2O (R05606, EC 4.2.1.8). Catalysed by mannonate dehydratase: GBF35_40530.
L-Gulonate <=> D-Fructuronate. L-Gulonate + NAD+ <=> D-Fructuronate + NADH + H+ (R10848, EC 1.1.1.380). Catalysed by L-gulonate 5-dehydrogenase: GBF35_20975.
L-Xylulose <=> L-Xylulose 1-phosphate. ATP + L-Xylulose <=> ADP + L-Xylulose 1-phosphate (R01902, EC 2.7.1.5). Catalysed by rhamnulokinase: GBF35_33385.
L-Xylulose <=> L-Lyxose (R01906, EC 5.3.1.-). Catalysed by L-rhamnose isomerase / sugar isomerase: rhaI (GBF35_33365).
D-Xylonate <=> 2-Dehydro-3-deoxy-D-xylonate. D-Xylonate <=> 2-Dehydro-3-deoxy-D-xylonate + H2O (R02429, EC 4.2.1.82). Catalysed by xylonate dehydratase: GBF35_24775.
2-Dehydro-3-deoxy-D-xylonate => 2,5-Dioxopentanoate. 2-Dehydro-3-deoxy-D-xylonate <=> 2,5-Dioxopentanoate + H2O (R09186, EC 4.2.1.141). Catalysed by 2-dehydro-3-deoxy-D-arabinonate dehydratase: GBF35_12545.
2,5-Dioxopentanoate => 2-Oxoglutarate. 2,5-Dioxopentanoate + NAD+ + H2O <=> 2-Oxoglutarate + NADH + H+ (R11768, EC 1.2.1.-). Catalysed by alpha-ketoglutaric semialdehyde dehydrogenase: GBF35_36010, GBF35_43390.
D-Xylose <=> D-Xylulose (R01432, EC 5.3.1.5). Catalysed by xylose isomerase: GBF35_01640, GBF35_12920.
Xylitol => D-Xylose. Xylitol + Oxygen <=> D-Xylose + Hydrogen peroxide (R07152, EC 1.1.3.41). Catalysed by alditol oxidase: GBF35_38755.
Pectate => 4-(4-Deoxy-alpha-D-gluc-4-enuronosyl)-D-galacturonate. Pectate <=> 4-(4-Deoxy-alpha-D-gluc-4-enuronosyl)-D-galacturonate + Pectate (R02361, EC 4.2.2.2). Catalysed by pectate lyase: GBF35_13850, GBF35_12210, GBF35_13885, GBF35_50665; pectate lyase: GBF35_00560.
D-Ribulose 5-phosphate <=> D-Xylulose 5-phosphate (R01529, EC 5.1.3.1). Catalysed by ribulose-phosphate 3-epimerase: rpe (GBF35_18165).
D-Arabinose <=> D-Ribulose (R01577, EC 5.3.1.3). Catalysed by L-fucose/D-arabinose isomerase: GBF35_30780.
D-Ribulose <=> D-Ribulose 5-phosphate. ATP + D-Ribulose <=> ADP + D-Ribulose 5-phosphate (R01526, EC 2.7.1.16, 2.7.1.47). Catalysed by L-ribulokinase: araB (GBF35_38775); D-ribulokinase: GBF35_42235.
D-Ribulose 1-phosphate <=> Glycerone phosphate + Glycolaldehyde (R12696, EC 4.1.2.17). Catalysed by L-fuculose-phosphate aldolase: GBF35_41760.
L-Arabinose <=> L-Ribulose (R01761, EC 5.3.1.4). Catalysed by L-arabinose isomerase: araA (GBF35_38765).
L-Ribulose <=> L-Ribulose 5-phosphate. ATP + L-Ribulose <=> ADP + L-Ribulose 5-phosphate (R02439, EC 2.7.1.16). Catalysed by L-ribulokinase: araB.
L-Ribulose 5-phosphate <=> D-Xylulose 5-phosphate (R05850, EC 5.1.3.4). Catalysed by L-ribulose-5-phosphate 4-epimerase: GBF35_38770.
